# Lpin1
Organism: Mus musculus (translated from human by orthology)
Identifier: A0A1Y7VJ01

Regulation collected from pathway and interaction resources:
Src (Proto-oncogene tyrosine-protein kinase Src) activates Lpin1 [PhosphoSite, SIGNOR, Sparser; PMID 33922580, 33203880]
Ctdnep1 (CTD nuclear envelope phosphatase 1) activates Lpin1 [DEPOD, SIGNOR; PMID 17420445]
Signalling regulators without a cited paper, each activates Lpin1: Lpin2 [Wang]; Mtor [KEGG, iPTMnet]; Tra2a [KEGG]
Srebf1 (Sterol regulatory element-binding protein 1) induces transcription of Lpin1 [ExTRI, GEREDB, JASPAR, KEGG, NTNU.Curated, TRRUST, DoRothEA confidence C; PMID 19553673, 21953514]
Ar (Androgen receptor) regulates transcription of Lpin1 [HTRIdb; PMID 20610535]
Cebpa (CCAAT/enhancer-binding protein alpha) induces transcription of Lpin1 [ExTRI, NTNU.Curated, PAZAR, TFactS, DoRothEA confidence D; PMID 18930917]
Foxp3 (Forkhead box protein P3) regulates transcription of Lpin1 [HTRIdb; PMID 20554955]
Nfe2l1 (Endoplasmic reticulum membrane sensor NFE2L1) induces transcription of Lpin1 [ExTRI, NTNU.Curated; PMID 22586274]
Nfya (Nuclear transcription factor Y subunit alpha) induces transcription of Lpin1 [TRRUST, DoRothEA confidence D; PMID 19553673]
Nfyb (Nuclear transcription factor Y subunit beta) induces transcription of Lpin1 [TRRUST, DoRothEA confidence D; PMID 19553673]
Nfyc (Nuclear transcription factor Y subunit gamma) induces transcription of Lpin1 [TRRUST, DoRothEA confidence D; PMID 19553673]